Pathway: Sphingolipid metabolism - Kribbella flavida
KEGG pathway kfl00600
Organism: Kribbella flavida (Prokaryotes > Bacteria > Actinomycetota > Kribbella)
The steps and any description are KEGG's general ones. This genome's genes are matched to them by orthology.
Class: Metabolism > Lipid metabolism

Reactions
  Sphingosine 1-phosphate => Ethanolamine phosphate. Sphingosine 1-phosphate <=> Ethanolamine phosphate + Hexadecenal (R06516, EC 4.1.2.27). Catalysed by sphinganine-1-phosphate aldolase: Kfla_3408.
  Sphinganine 1-phosphate => Ethanolamine phosphate. Sphinganine 1-phosphate <=> Ethanolamine phosphate + Hexadecanal (R02464, EC 4.1.2.27). Catalysed by sphinganine-1-phosphate aldolase: Kfla_3408.
  Digalactosylceramide => Galactosylceramide. Digalactosylceramide + H2O <=> Galactosylceramide + D-Galactose (R04019, EC 3.2.1.22). Catalysed by alpha-galactosidase: Kfla_1515, Kfla_1749, Kfla_1996.
  Glucosylceramide => N-Acylsphingosine. Glucosylceramide + H2O <=> D-Glucose + N-Acylsphingosine (R01498, EC 3.2.1.45). Catalysed by glucosylceramidase: Kfla_5264, Kfla_7049.
  Lactosylceramide => Glucosylceramide. Lactosylceramide + H2O <=> Glucosylceramide + D-Galactose (R03355, EC 3.2.1.23). Catalysed by beta-galactosidase: Kfla_0583.
  Gangliotriaosylceramide-II3 sulfate => Lactosylceramide sulfate. Gangliotriaosylceramide-II3 sulfate + H2O <=> Lactosylceramide sulfate + N-Acetyl-D-galactosamine (R12963, EC 3.2.1.52). Catalysed by hexosaminidase: Kfla_3660, Kfla_4499, Kfla_6413.
  GM4 => Galactosylceramide. Galactosylceramide + N-Acetylneuraminate <=> GM4 + H2O (R04018, EC 3.2.1.18). Catalysed by sialidase-1: Kfla_0127, Kfla_5280.
  Globoside => alpha-D-Galactosyl-(1->4)-beta-D-galactosyl-(1->4)-beta-D-glucosyl-(1<->1)-ceramide. alpha-D-Galactosyl-(1->4)-beta-D-galactosyl-(1->4)-beta-D-glucosyl-(1<->1)-ceramide + N-Acetyl-D-galactosamine <=> Globoside + H2O (R04184, EC 3.2.1.52). Catalysed by hexosaminidase: Kfla_3660, Kfla_4499, Kfla_6413.
  alpha-D-Galactosyl-(1->4)-beta-D-galactosyl-(1->4)-beta-D-glucosyl-(1<->1)-ceramide => Lactosylceramide. alpha-D-Galactosyl-(1->4)-beta-D-galactosyl-(1->4)-beta-D-glucosyl-(1<->1)-ceramide + H2O <=> D-Galactose + Lactosylceramide (R03618, EC 3.2.1.22). Catalysed by alpha-galactosidase: Kfla_1515, Kfla_1749, Kfla_1996.
  N-Acetyl-D-galactosaminyl-(N-acetylneuraminyl)-D-galactosyl-D-glucosylceramide => GM3. N-Acetyl-D-galactosaminyl-(N-acetylneuraminyl)-D-galactosyl-D-glucosylceramide + H2O <=> GM3 + N-Acetyl-D-galactosamine (R04586, EC 3.2.1.52). Catalysed by hexosaminidase: Kfla_3660, Kfla_4499, Kfla_6413.
  GM3 => Lactosylceramide. Lactosylceramide + N-Acetylneuraminate <=> GM3 + H2O (R03491, EC 3.2.1.18). Catalysed by sialidase-1: Kfla_0127, Kfla_5280.
  GA2 => Lactosylceramide. GA2 + H2O <=> Lactosylceramide + N-Acetyl-D-galactosamine (R03492, EC 3.2.1.52). Catalysed by hexosaminidase: Kfla_3660, Kfla_4499, Kfla_6413.
  D-Glucosylsphingosine => Sphingosine. D-Glucosylsphingosine + H2O <=> D-Glucose + Sphingosine (R13178, EC 3.2.1.45). Catalysed by glucosylceramidase: Kfla_5264, Kfla_7049.

Other genes on the map
  Kfla_4308: hypothetical protein
  Kfla_4506: glycoside hydrolase family 2 sugar binding protein
